Pyridoxine 5'-phosphate biosynthesis in Candidatus Ruthia magnifica str. Cm (Calyptogena magnifica)

Class: Cofactor biosynthesis. Proteins placed by automatic annotation (unreviewed entries).

Sub-pathway: pyridoxine 5'-phosphate from D-erythrose 4-phosphate
Step 4 of 5: 4-hydroxythreonine-4-phosphate dehydrogenase (EC 1.1.1.262). Genes: pdxA (Rmag_0546, A1AWJ1)
  4-(phosphooxy)-L-threonine + NAD(+) = 3-amino-2-oxopropyl phosphate + CO2 + NADH [RHEA:32275]
Step 5 of 5: pyridoxine 5'-phosphate synthase (EC 2.6.99.2). Genes: pdxJ (Rmag_0611, A1AWQ4)
  3-amino-2-oxopropyl phosphate + 1-deoxy-D-xylulose 5-phosphate = pyridoxine 5'-phosphate + phosphate + 2 H2O + H(+) [RHEA:15265]
